AMP biosynthesis via de novo pathway in Variibacter gotjawalensis

Class: Purine metabolism. Proteins placed by automatic annotation (unreviewed entries).

Sub-pathway: AMP from IMP
Step 1 of 2: adenylosuccinate synthase (EC 6.3.4.4). Genes: purA (GJW-30_1_04202, A0A0S3Q0B9)
  IMP + L-aspartate + GTP = N(6)-(1,2-dicarboxyethyl)-AMP + GDP + phosphate + 2 H(+) [RHEA:15753]
Step 2 of 2: adenylosuccinate lyase (EC 4.3.2.2). Genes: purB (GJW-30_1_02306, A0A0S3PV34)
  N(6)-(1,2-dicarboxyethyl)-AMP = fumarate + AMP [RHEA:16853]
  (2S)-2-[5-amino-1-(5-phospho-beta-D-ribosyl)imidazole-4-carboxamido]succinate = 5-amino-1-(5-phospho-beta-D-ribosyl)imidazole-4-carboxamide + fumarate [RHEA:23920]
